UDP-alpha-D-xylose biosynthesis in Candidatus Nitrosocaldus cavascurensis

Class: Nucleotide-sugar biosynthesis. Proteins placed by automatic annotation (unreviewed entries).

Other members. Genes: NCAV_0572 (A0A2K5AQ63)
